A KEGG organism pathway
Organism: Isoptericola variabilis (Prokaryotes > Bacteria > Actinomycetota > Isoptericola)
Derived from the reference map by orthology, which does not show that the pathway is active here.

[Reactions]
* di-trans,poly-cis-Undecaprenyl diphosphate => di-trans,poly-cis-Undecaprenyl phosphate. di-trans,poly-cis-Undecaprenyl diphosphate + H2O <=> di-trans,poly-cis-Undecaprenyl phosphate + Orthophosphate (R05627, EC 3.6.1.27). Catalysed by undecaprenyl-diphosphatase: Isova_1435.
* UDP-N-acetyl-D-glucosamine + di-trans,poly-cis-Undecaprenyl phosphate => N-Acetyl-alpha-D-glucosaminyl-diphospho-ditrans,octacis-undecaprenol. UDP-N-acetyl-D-glucosamine + di-trans,poly-cis-Undecaprenyl phosphate <=> N-Acetyl-alpha-D-glucosaminyl-diphospho-ditrans,octacis-undecaprenol + UMP (R12859, EC 2.7.8.33). Catalysed by UDP-GlcNAc:undecaprenyl-phosphate/decaprenyl-phosphate GlcNAc-1-phosphate transferase: Isova_2308.

The pathway described above: Teichoic acid biosynthesis - Isoptericola variabilis
KEGG pathway iva00552
Class: Metabolism > Glycan biosynthesis and metabolism
